One subsystem of 16bestgem Desmarestia herbacea MALE, a genome-scale metabolic model of Desmarestia herbacea: 11 reactions and 26 genes.

- a long-chain fatty acyl-CoA + glycerone phosphate → a 1-long-chain acyl-glycerone 3-phosphate + CoA in the cytosol. acyl-CoA:glycerone-phosphate O-acyltransferase, encoded by (D_herbacea_M_contig72_14425_1) or (D_herbacea_M_contig134_2173_1) or (D_herbacea_M_contig42_10616_1).
- a 1-long-chain acyl-glycerone 3-phosphate + a long-chain fatty alcohol → a 1-alkyl-glycerone 3-phosphate + a long-chain fatty acid + H+ in the cytosol. 1-acyl-glycerone-3-phosphate:long-chain-alcohol O-3-phospho-2-oxopropanyltransferase, encoded by D_herbacea_M_contig50_11943_1.
- a 1-alkyl-glycerone 3-phosphate + NADPH + H+ → a 1-alkyl-sn-glycerol 3-phosphate + NADP+ in the cytosol. acyl/alkyl-DHAP reductase, encoded by D_herbacea_M_contig44_10881_1.
- choline + ATP → H+ + phosphocholine + ADP in the cytosol. choline kinase, encoded by (D_herbacea_M_contig59_13140_1) or (D_herbacea_M_contig85_15388_1) or (D_herbacea_M_contig176_4057_1) or (D_herbacea_M_contig188_4434_1 and D_herbacea_M_contig176_4057_1) or (D_herbacea_M_contig634_13648_1) or (D_herbacea_M_contig188_4434_1).
- CTP + phosphocholine + H+ → CDP-choline + diphosphate in the cytosol. CTP:choline-phosphate cytidylyltransferase, encoded by (D_herbacea_M_contig278_7542_1) or (D_herbacea_M_contig13_1964_1).
- a 2-acyl-1-alkyl-sn-glycerol + CDP-choline → a plasmanylcholine + CMP + H+ in the cytosol. diacylglycerol cholinephosphotransferase, encoded by (D_herbacea_M_contig166_3626_1) or (D_herbacea_M_contig16_3405_1) or (D_herbacea_M_contig68_13958_1) or (D_herbacea_M_contig11_850_1).
- ethanolamine + ATP → H+ + O-phosphoethanolamine + ADP in the cytosol. ATP:ethanolamine O-phosphotransferase, encoded by (D_herbacea_M_contig188_4434_1) or (D_herbacea_M_contig59_13140_1) or (D_herbacea_M_contig85_15388_1) or (D_herbacea_M_contig176_4057_1) or (D_herbacea_M_contig188_4434_1 and D_herbacea_M_contig176_4057_1) or (D_herbacea_M_contig634_13648_1).
- H+ + O-phosphoethanolamine + CTP → CDP-ethanolamine + diphosphate in the cytosol. CTP:ethanolamine-phosphate cytidylyltransferase, encoded by D_herbacea_M_contig1_157_1.
- CDP-ethanolamine + a 2-acyl-1-alkyl-sn-glycerol → CMP + H+ + a plasmanylethanolamine in the cytosol. RXN-17731, encoded by (D_herbacea_M_contig51_12114_1) or (D_herbacea_M_contig16_3405_1) or (D_herbacea_M_contig166_3626_1).
- a 2-acyl-1-alkyl-sn-glycerol 3-phosphate + H2O → a 2-acyl-1-alkyl-sn-glycerol + phosphate in the cytosol. RXN-17730, encoded by (D_herbacea_M_contig505_12034_1) or (D_herbacea_M_contig33_8858_1) or (D_herbacea_M_contig109_809_1) or (D_herbacea_M_contig5_11897_1) or (D_herbacea_M_contig56_12733_1 and D_herbacea_M_contig19_4507_1) or (D_herbacea_M_contig101_433_1) or (D_herbacea_M_contig19_4507_1) or (D_herbacea_M_contig56_12733_1).
- a plasmenylethanolamine + H2O → a 2-acyl-1-Z-alk-1-enyl-sn-glycerol + O-phosphoethanolamine + H+ in the cytosol. RXN-17734, encoded by D_herbacea_M_contig212_5651_1.

Genes: D_herbacea_M_contig72_14425_1, D_herbacea_M_contig134_2173_1, D_herbacea_M_contig42_10616_1, D_herbacea_M_contig1_157_1, D_herbacea_M_contig278_7542_1, D_herbacea_M_contig13_1964_1, D_herbacea_M_contig50_11943_1, D_herbacea_M_contig59_13140_1, D_herbacea_M_contig85_15388_1, D_herbacea_M_contig176_4057_1, D_herbacea_M_contig188_4434_1, D_herbacea_M_contig634_13648_1, D_herbacea_M_contig44_10881_1, D_herbacea_M_contig505_12034_1, D_herbacea_M_contig33_8858_1, D_herbacea_M_contig109_809_1, D_herbacea_M_contig5_11897_1, D_herbacea_M_contig56_12733_1, D_herbacea_M_contig19_4507_1, D_herbacea_M_contig101_433_1, D_herbacea_M_contig51_12114_1, D_herbacea_M_contig16_3405_1, D_herbacea_M_contig166_3626_1, D_herbacea_M_contig68_13958_1, D_herbacea_M_contig11_850_1, D_herbacea_M_contig212_5651_1

Subsystem: plasmalogen biosynthesis I (aerobic)